Organism: Sinorhizobium terangae. Proteins placed by automatic annotation (unreviewed entries).

Member: UDP-N-acetylglucosamine diphosphorylase (EC 2.7.7.23); glucosamine-1-phosphate N-acetyltransferase (EC 2.3.1.157). Genes: glmU (GHK62_06365, A0A6N7LAZ1)
  N-acetyl-alpha-D-glucosamine 1-phosphate + UTP + H(+) = UDP-N-acetyl-alpha-D-glucosamine + diphosphate [RHEA:13509]
  alpha-D-glucosamine 1-phosphate + acetyl-CoA = N-acetyl-alpha-D-glucosamine 1-phosphate + CoA + H(+) [RHEA:13725]
Member: UDP-3-O-(3-hydroxymyristoyl)glucosamine N-acyltransferase (EC 2.3.1.191). Genes: lpxD (GHK62_28865, A0A6N7LLA2)
  a UDP-3-O-[(3R)-3-hydroxyacyl]-alpha-D-glucosamine + a (3R)-hydroxyacyl-[ACP] = a UDP-2-N,3-O-bis[(3R)-3-hydroxyacyl]-alpha-D-glucosamine + holo-[ACP] + H(+) [RHEA:53836]

Pathway: LPS lipid A biosynthesis (bacterial outer membrane biogenesis) in Sinorhizobium terangae.
